# Glycolysis / Gluconeogenesis - Mucilaginibacter sabulilitoris
KEGG pathway msab00010
Organism: Mucilaginibacter sabulilitoris (Prokaryotes > Bacteria > Bacteroidota > Mucilaginibacter)
The steps and any description are KEGG's general ones. This genome's genes are matched to them by orthology.
Class: Metabolism > Carbohydrate metabolism

Glycolysis is the process of converting glucose into pyruvate and generating small amounts of ATP (energy) and NADH (reducing power). It is a central pathway that produces important precursor metabolites: six-carbon compounds of glucose-6P and fructose-6P and three-carbon compounds of glycerone-P, glyceraldehyde-3P, glycerate-3P, phosphoenolpyruvate, and pyruvate. Acetyl-CoA, another important precursor metabolite, is produced by oxidative decarboxylation of pyruvate. When the enzyme genes of this pathway are examined in completely sequenced genomes, the reaction steps of three-carbon compounds from glycerone-P to pyruvate form a conserved core module, which is found in almost all organisms and which sometimes contains operon structures in bacterial genomes. Gluconeogenesis is a synthesis pathway of glucose from noncarbohydrate precursors. It is essentially a reversal of glycolysis with minor variations of alternative paths.

Glycolysis (Embden-Meyerhof pathway), glucose => pyruvate (module M00001, complete in this genome):
1. alpha-D-Glucose => alpha-D-Glucose 6-phosphate. ATP + alpha-D-Glucose <=> ADP + alpha-D-Glucose 6-phosphate (R01786, EC 2.7.1.2). Catalysed by glucokinase: SNE25_22525, SNE25_25960. Alternatively: Polyphosphate + alpha-D-Glucose <=> Polyphosphate + alpha-D-Glucose 6-phosphate (R02189, EC 2.7.1.63). Catalysed by polyphosphate glucokinase: SNE25_05215.
2. alpha-D-Glucose 6-phosphate <=> D-Fructose 6-phosphate (R13199, EC 5.3.1.9). Catalysed by glucose-6-phosphate isomerase: pgi (SNE25_06115).
3. D-Fructose 6-phosphate => D-Fructose 1,6-bisphosphate. ATP + D-Fructose 6-phosphate <=> ADP + D-Fructose 1,6-bisphosphate (R00756, EC 2.7.1.11). Catalysed by 6-phosphofructokinase 1: pfkA (SNE25_02775), pfkA (SNE25_27085).
4. D-Fructose 1,6-bisphosphate <=> Glycerone phosphate + D-Glyceraldehyde 3-phosphate (R01068, EC 4.1.2.13). Catalysed by fructose-bisphosphate aldolase, class I: SNE25_15495; fructose-bisphosphate aldolase, class II: fbaA (SNE25_17900).
5. Glycerone phosphate <=> D-Glyceraldehyde 3-phosphate. D-Glyceraldehyde 3-phosphate <=> Glycerone phosphate (R01015, EC 5.3.1.1). Catalysed by triosephosphate isomerase (TIM): tpiA (SNE25_22935).
6. D-Glyceraldehyde 3-phosphate <=> 3-Phospho-D-glyceroyl phosphate. D-Glyceraldehyde 3-phosphate + Orthophosphate + NAD+ <=> 3-Phospho-D-glyceroyl phosphate + NADH + H+ (R01061, EC 1.2.1.12). Catalysed by glyceraldehyde 3-phosphate dehydrogenase (phosphorylating): SNE25_04025, gap (SNE25_07815), gap (SNE25_20715), gap (SNE25_27095), gap (SNE25_30475).
7. 3-Phospho-D-glyceroyl phosphate <=> 3-Phospho-D-glycerate. ATP + 3-Phospho-D-glycerate <=> ADP + 3-Phospho-D-glyceroyl phosphate (R01512, EC 2.7.2.3). Catalysed by phosphoglycerate kinase: SNE25_07830.
8. 3-Phospho-D-glycerate <=> 2-Phospho-D-glycerate. 2-Phospho-D-glycerate <=> 3-Phospho-D-glycerate (R01518, EC 5.4.2.11, 5.4.2.12). Catalysed by 2,3-bisphosphoglycerate-dependent phosphoglycerate mutase: gpmA (SNE25_18510); 2,3-bisphosphoglycerate-independent phosphoglycerate mutase: gpmI (SNE25_10480).
9. 2-Phospho-D-glycerate <=> Phosphoenolpyruvate. 2-Phospho-D-glycerate <=> Phosphoenolpyruvate + H2O (R00658, EC 4.2.1.11). Catalysed by enolase 1/2/3: eno (SNE25_28535).
10. Phosphoenolpyruvate => Pyruvate. ATP + Pyruvate <=> ADP + Phosphoenolpyruvate (R00200, EC 2.7.1.40). Catalysed by pyruvate kinase: pyk (SNE25_03515).

Gluconeogenesis, oxaloacetate => fructose-6P (module M00003, complete in this genome):
1. Oxaloacetate => Phosphoenolpyruvate. ATP + Oxaloacetate <=> ADP + Phosphoenolpyruvate + CO2 (R00341, EC 4.1.1.49). Catalysed by phosphoenolpyruvate carboxykinase (ATP): pckA (SNE25_22625).
2. Phosphoenolpyruvate <=> 2-Phospho-D-glycerate. Reaction R00658 (eno), as in step 9 of module M00001.
3. 2-Phospho-D-glycerate <=> 3-Phospho-D-glycerate. Reaction R01518 (gpmA, gpmI), as in step 8 of module M00001.
4. 3-Phospho-D-glycerate <=> 3-Phospho-D-glyceroyl phosphate. Reaction R01512 (SNE25_07830), as in step 7 of module M00001.
5. 3-Phospho-D-glyceroyl phosphate <=> D-Glyceraldehyde 3-phosphate. Reaction R01061 (SNE25_04025, gap), as in step 6 of module M00001.
6. D-Glyceraldehyde 3-phosphate <=> Glycerone phosphate. Reaction R01015 (tpiA), as in step 5 of module M00001.
7. Glycerone phosphate + D-Glyceraldehyde 3-phosphate <=> D-Fructose 1,6-bisphosphate. Reaction R01068 (SNE25_15495, fbaA), as in step 4 of module M00001.
8. D-Fructose 1,6-bisphosphate => D-Fructose 6-phosphate. D-Fructose 1,6-bisphosphate + H2O <=> D-Fructose 6-phosphate + Orthophosphate (R00762, EC 3.1.3.11). Catalysed by fructose-1,6-bisphosphatase I: fbp (SNE25_22620).

Pyruvate oxidation, pyruvate => acetyl-CoA (module M00307, complete in this genome):
1. Pyruvate + Thiamin diphosphate => 2-(alpha-Hydroxyethyl)thiamine diphosphate. Pyruvate + Thiamin diphosphate <=> 2-(alpha-Hydroxyethyl)thiamine diphosphate + CO2 (R00014, EC 1.2.4.1). Catalysed by pyruvate dehydrogenase E1 component subunit alpha: pdhA (SNE25_03030); pyruvate dehydrogenase E1 component subunit beta: SNE25_03695.
2. 2-(alpha-Hydroxyethyl)thiamine diphosphate + Enzyme N6-(lipoyl)lysine <=> [Dihydrolipoyllysine-residue acetyltransferase] S-acetyldihydrolipoyllysine + Thiamin diphosphate (R03270, EC 1.2.4.1). Catalysed by pyruvate dehydrogenase E1 component subunit alpha: pdhA; pyruvate dehydrogenase E1 component subunit beta: SNE25_03695.
3. [Dihydrolipoyllysine-residue acetyltransferase] S-acetyldihydrolipoyllysine <=> Acetyl-CoA + Enzyme N6-(dihydrolipoyl)lysine. Acetyl-CoA + Enzyme N6-(dihydrolipoyl)lysine <=> CoA + [Dihydrolipoyllysine-residue acetyltransferase] S-acetyldihydrolipoyllysine (R02569, EC 2.3.1.12). Catalysed by pyruvate dehydrogenase E2 component (dihydrolipoyllysine-residue acetyltransferase): SNE25_03025.
* Alternative to steps 1-3: Pyruvate => Acetyl-CoA. Pyruvate + CoA + NAD+ <=> Acetyl-CoA + CO2 + NADH + H+ (R00209, EC 1.2.1.104). Catalysed by pyruvate dehydrogenase E1 component subunit alpha: pdhA; pyruvate dehydrogenase E1 component subunit beta: SNE25_03695; dihydrolipoyl dehydrogenase: lpdA (SNE25_06460), lpdA (SNE25_11800), lpdA (SNE25_15580); pyruvate dehydrogenase E2 component (dihydrolipoyllysine-residue acetyltransferase): SNE25_03025.
4. Enzyme N6-(dihydrolipoyl)lysine <=> Enzyme N6-(lipoyl)lysine. Enzyme N6-(dihydrolipoyl)lysine + NAD+ <=> Enzyme N6-(lipoyl)lysine + NADH + H+ (R07618, EC 1.8.1.4). Catalysed by dihydrolipoyl dehydrogenase: lpdA.

Further reactions:
* alpha-D-Glucose <=> beta-D-Glucose (R01602, EC 5.1.3.3). Catalysed by aldose 1-epimerase: SNE25_11195, SNE25_24970, SNE25_25860, SNE25_26775.
* beta-D-Glucose => beta-D-Glucose 6-phosphate. ATP + beta-D-Glucose <=> ADP + beta-D-Glucose 6-phosphate (R01600, EC 2.7.1.2). Catalysed by glucokinase: SNE25_22525, SNE25_25960.
* beta-D-Glucose => beta-D-Glucose 6-phosphate. Polyphosphate + beta-D-Glucose <=> Polyphosphate + beta-D-Glucose 6-phosphate (R02187, EC 2.7.1.63). Catalysed by polyphosphate glucokinase: SNE25_05215.
* alpha-D-Glucose 6-phosphate <=> beta-D-Glucose 6-phosphate (R02739, EC 5.3.1.9). Catalysed by glucose-6-phosphate isomerase: pgi.
* alpha-D-Glucose 6-phosphate <=> beta-D-Fructose 6-phosphate (R02740, EC 5.3.1.9). Catalysed by glucose-6-phosphate isomerase: pgi.
* D-Glyceraldehyde 3-phosphate => 3-Phospho-D-glycerate. D-Glyceraldehyde 3-phosphate + NADP+ + H2O <=> 3-Phospho-D-glycerate + NADPH + H+ (R01058, EC 1.2.1.9). Catalysed by glyceraldehyde-3-phosphate dehydrogenase (NADP+): SNE25_05285.
* Acetate => Acetyl-CoA. ATP + Acetate + CoA <=> AMP + Diphosphate + Acetyl-CoA (R00235, EC 6.2.1.1). Catalysed by acetyl-CoA synthetase: acs (SNE25_31000).
* Ethanol <=> Acetaldehyde. Ethanol + NADP+ <=> Acetaldehyde + NADPH + H+ (R00746, EC 1.1.1.2). Catalysed by alcohol dehydrogenase (NADP+): SNE25_02955; alcohol dehydrogenase (NADP+): SNE25_12220.
* D-Glucose 1-phosphate => alpha-D-Glucose. D-Glucose 1-phosphate + H2O <=> alpha-D-Glucose + Orthophosphate (R00947, EC 3.1.3.10). Catalysed by glucose-1-phosphatase: SNE25_20790.
* D-Glucose 1-phosphate <=> alpha-D-Glucose 6-phosphate (R00959, EC 5.4.2.2). Catalysed by phosphoglucomutase: SNE25_07960.

Modules complete in this genome:
* Glycolysis, core module involving three-carbon compounds (M00002)
* Gluconeogenesis, oxaloacetate => fructose-6P (M00003)
* Glycolysis (Embden-Meyerhof pathway), glucose => pyruvate (M00001)
* Pyruvate oxidation, pyruvate => acetyl-CoA (M00307)
